A KEGG organism pathway
Organism: Thiomonas intermedia (Prokaryotes > Bacteria > Betaproteobacteria > Thiomonas)
Genes are placed on KEGG's reference pathway by orthology. The organism may not use every step.

Reaction sequence 1:
(1) Acetyl-CoA + Oxaloacetate <=> Citrate. Citrate + CoA <=> Acetyl-CoA + H2O + Oxaloacetate (R00351, EC 2.3.3.1, 2.3.3.5). Catalysed by citrate synthase: Tint_2335; 2-methylcitrate synthase: Tint_2344.
(2) Citrate <=> cis-Aconitate. Citrate <=> cis-Aconitate + H2O (R01325, EC 4.2.1.3). Catalysed by aconitate hydratase A / 2-methylisocitrate dehydratase: Tint_2347.
(3) cis-Aconitate <=> Isocitrate. Isocitrate <=> cis-Aconitate + H2O (R01900, EC 4.2.1.3). Catalysed by aconitate hydratase A / 2-methylisocitrate dehydratase: Tint_2347.
(4) Isocitrate => Glyoxylate. Isocitrate <=> Succinate + Glyoxylate (R00479, EC 4.1.3.1). Catalysed by isocitrate/methylisocitrate lyase: Tint_1382.
(5) Acetyl-CoA + Glyoxylate <=> (S)-Malate. (S)-Malate + CoA <=> Acetyl-CoA + H2O + Glyoxylate (R00472, EC 2.3.3.9). Catalysed by malate synthase: Tint_2796.
(6) (S)-Malate <=> Oxaloacetate. (S)-Malate + NAD+ <=> Oxaloacetate + NADH + H+ (R00342, EC 1.1.1.37). Catalysed by malate dehydrogenase: Tint_2342.

Further reactions:
- Acetyl-CoA => Acetoacetyl-CoA. 2 Acetyl-CoA <=> CoA + Acetoacetyl-CoA (R00238, EC 2.3.1.9). Catalysed by acetyl-CoA C-acetyltransferase: Tint_1316, Tint_2730.
- Acetoacetyl-CoA => (R)-3-Hydroxybutanoyl-CoA. (R)-3-Hydroxybutanoyl-CoA + NADP+ <=> Acetoacetyl-CoA + NADPH + H+ (R01977, EC 1.1.1.36). Catalysed by acetoacetyl-CoA reductase: Tint_1317.
- D-Ribulose 1,5-bisphosphate => 2-Phosphoglycolate + 3-Phospho-D-glycerate. D-Ribulose 1,5-bisphosphate + Oxygen <=> 3-Phospho-D-glycerate + 2-Phosphoglycolate (R03140, EC 4.1.1.39). Catalysed by ribulose-bisphosphate carboxylase large chain: Tint_0115, Tint_1655; ribulose-bisphosphate carboxylase small chain: Tint_0116.
- 2-Phosphoglycolate => Glycolate. 2-Phosphoglycolate + H2O <=> Glycolate + Orthophosphate (R01334, EC 3.1.3.18). Catalysed by phosphoglycolate phosphatase: Tint_0139, Tint_2404, Tint_3121.
- Glycolate + Oxygen <=> Glyoxylate + Hydrogen peroxide (R00475, EC 1.1.3.15). Catalysed by glycolate dehydrogenase FAD-linked subunit: Tint_0606; glycolate dehydrogenase FAD-binding subunit: Tint_0605; glycolate dehydrogenase iron-sulfur subunit: Tint_0604.
- Glyoxylate + L-Glutamate => 2-Oxoglutarate + Glycine. Glycine + 2-Oxoglutarate <=> Glyoxylate + L-Glutamate (R00372, EC 2.6.1.-). Catalysed by 2-aminoadipate transaminase: Tint_2790.
- Glyoxylate => Glycine. L-Alanine + Glyoxylate <=> Pyruvate + Glycine (R00369, EC 2.6.1.-). Catalysed by 2-aminoadipate transaminase: Tint_2790.
- Glycine => L-Serine. 5,10-Methylenetetrahydrofolate + Glycine + H2O <=> Tetrahydrofolate + L-Serine (R00945, EC 2.1.2.1). Catalysed by glycine hydroxymethyltransferase: Tint_0723.
- Hydroxypyruvate => D-Glycerate. D-Glycerate + NAD+ <=> Hydroxypyruvate + NADH + H+ (R01388, EC 1.1.1.81). Catalysed by glyoxylate/hydroxypyruvate/2-ketogluconate reductase: Tint_0484; glyoxylate/hydroxypyruvate reductase: Tint_2718.
- Hydroxypyruvate => D-Glycerate. D-Glycerate + NADP+ <=> Hydroxypyruvate + NADPH + H+ (R01392, EC 1.1.1.79, 1.1.1.81). Catalysed by glyoxylate/hydroxypyruvate/2-ketogluconate reductase: Tint_0484; glyoxylate/hydroxypyruvate reductase: Tint_2718.
- Glycine => Ammonia. Glycine + Tetrahydrofolate + NAD+ <=> 5,10-Methylenetetrahydrofolate + Ammonia + CO2 + NADH + H+ (R01221, EC 1.4.1.27). Catalysed by glycine cleavage system P protein (glycine dehydrogenase): Tint_2571; dihydrolipoyl dehydrogenase: Tint_0057, Tint_1346, Tint_1808, Tint_2305; glycine cleavage system T protein (aminomethyltransferase): Tint_2573; glycine cleavage system H protein: Tint_2572.
- Glyoxylate => 2-Hydroxy-3-oxopropanoate. 2 Glyoxylate <=> 2-Hydroxy-3-oxopropanoate + CO2 (R00013, EC 4.1.1.47). Catalysed by tartronate-semialdehyde synthase: Tint_2858.
- Formate <=> CO2. Formate + NAD+ <=> H+ + CO2 + NADH (R00519, EC 1.17.1.9). Catalysed by formate dehydrogenase major subunit: Tint_0005, Tint_2960; formate dehydrogenase iron-sulfur subunit: Tint_2959; formate dehydrogenase subunit gamma: Tint_2957; formate dehydrogenase beta subunit: Tint_0004.
- Glycolate <=> Glyoxylate. Glycolate + NADP+ <=> Glyoxylate + NADPH + H+ (R00465, EC 1.1.1.79). Catalysed by glyoxylate/hydroxypyruvate/2-ketogluconate reductase: Tint_0484; glyoxylate/hydroxypyruvate reductase: Tint_2718.
- Glycolate => Glyoxylate. Glycolate + Acceptor <=> Glyoxylate + Reduced acceptor (R00476, EC 1.1.99.14). Catalysed by glycolate dehydrogenase FAD-linked subunit: Tint_0606; glycolate dehydrogenase FAD-binding subunit: Tint_0605; glycolate dehydrogenase iron-sulfur subunit: Tint_0604.
- L-Glutamate => L-Glutamine. ATP + L-Glutamate + Ammonia <=> ADP + Orthophosphate + L-Glutamine (R00253, EC 6.3.1.2). Catalysed by glutamine synthetase: Tint_0178.
- Hydroxypyruvate <=> 2-Hydroxy-3-oxopropanoate (R01394, EC 5.3.1.22). Catalysed by hydroxypyruvate isomerase: Tint_2857.
- D-Glycerate <=> 2-Hydroxy-3-oxopropanoate. D-Glycerate + NAD+ <=> 2-Hydroxy-3-oxopropanoate + NADH + H+ (R01745, EC 1.1.1.60). Catalysed by 2-hydroxy-3-oxopropionate reductase: Tint_2353, Tint_2856.
- D-Glycerate <=> 2-Hydroxy-3-oxopropanoate. D-Glycerate + NADP+ <=> 2-Hydroxy-3-oxopropanoate + NADPH + H+ (R01747, EC 1.1.1.60). Catalysed by 2-hydroxy-3-oxopropionate reductase: Tint_2353, Tint_2856.
- D-Glycerate => 2-Phospho-D-glycerate. D-Glycerate + ATP <=> 2-Phospho-D-glycerate + ADP (R08572, EC 2.7.1.165). Catalysed by glycerate 2-kinase: Tint_2855.
- Acetate => Acetyl-CoA. ATP + Acetate + CoA <=> AMP + Diphosphate + Acetyl-CoA (R00235, EC 6.2.1.1). Catalysed by acetyl-CoA synthetase: Tint_0943, Tint_2070.
- 4-Hydroxy-2-oxoglutarate <=> Pyruvate + Glyoxylate (R00470, EC 4.1.3.42). Catalysed by 2-dehydro-3-deoxyphosphogluconate aldolase / (4S)-4-hydroxy-2-oxoglutarate aldolase: Tint_0009.
- N-Formylderivatives => Formate. 10-Formyltetrahydrofolate + H2O <=> Formate + Tetrahydrofolate (R00944, EC 3.5.1.10). Catalysed by formyltetrahydrofolate deformylase: Tint_0459.
- N-Formylderivatives => Formate. L-Formylkynurenine + H2O <=> Formate + L-Kynurenine (R01959, EC 3.5.1.9). Catalysed by arylformamidase: Tint_1001.
- meso-Tartaric acid <=> 2-Hydroxy-3-oxosuccinate. meso-Tartaric acid + NAD+ <=> 2-Hydroxy-3-oxosuccinate + NADH + H+ (R02545, EC 1.1.1.93). Catalysed by tartrate dehydrogenase/decarboxylase / D-malate dehydrogenase: Tint_1132.
- (R,R)-Tartaric acid <=> 2-Hydroxy-3-oxosuccinate. (R,R)-Tartaric acid + NAD+ <=> 2-Hydroxy-3-oxosuccinate + NADH + H+ (R06180, EC 1.1.1.93). Catalysed by tartrate dehydrogenase/decarboxylase / D-malate dehydrogenase: Tint_1132.

Compounds on the reference map, across all species:
Oxygen; CO2; Ammonia; Pyruvate; Acetyl-CoA; L-Glutamate; 2-Oxoglutarate; Hydrogen peroxide; Acetate; Oxaloacetate; Glycine; Succinate; Glyoxylate; L-Aspartate; Formate; L-Glutamine; L-Serine; Succinyl-CoA; Propanoyl-CoA; Glycerone phosphate; Butanoyl-CoA; (S)-Malate; Citrate; Glycolate; Hydroxypyruvate; 3-Phospho-D-glycerate; Oxalate; D-Glycerate; Glycolaldehyde; Isocitrate; Oxalyl-CoA; Acetoacetyl-CoA; cis-Aconitate; meso-Tartaric acid; 2-Phospho-D-glycerate; (S)-Methylmalonyl-CoA; Formyl-CoA; Crotonoyl-CoA; Pentanoyl-CoA; (R,R)-Tartaric acid; Dihydroxyfumarate; 2-Phosphoglycolate; 4-Hydroxy-2-oxoglutarate; 2-Hydroxy-3-oxopropanoate; D-Ribulose 1,5-bisphosphate; (R)-Methylmalonyl-CoA; Ethylene glycol; Mesaconate; 3-Ethylmalate; 3-Oxalomalate; 3-Propylmalate; Formyl phosphate; 2-Hydroxy-3-oxoadipate; 2-Hydroxy-3-oxosuccinate; trans-2,3-Epoxysuccinate; (R)-3-Hydroxybutanoyl-CoA; L-threo-3-Methylaspartate; L-Malyl-CoA; Iminoaspartate; L-erythro-3-Methylmalyl-CoA; 2-Methylfumaryl-CoA; N-Formylderivatives; (2S)-Ethylmalonyl-CoA; (2S)-Methylsuccinyl-CoA; D-erythro-3-Hydroxyaspartate; (2R)-Ethylmalonyl-CoA; D-Ribulose 1-phosphate

Name of this pathway: Glyoxylate and dicarboxylate metabolism - Thiomonas intermedia
KEGG pathway tin00630
Class: Metabolism > Carbohydrate metabolism

Modules complete in this genome:
- Glyoxylate cycle (M00012)
- Glycine cleavage system (M00621)

Related pathways:
- Glycolysis / Gluconeogenesis; Citrate cycle (TCA cycle); Pentose phosphate pathway; Fatty acid degradation; Purine metabolism; Alanine, aspartate and glutamate metabolism; Glycine, serine and threonine metabolism; Cysteine and methionine metabolism; Pyruvate metabolism; Carbon fixation by Calvin cycle; Vitamin B6 metabolism; Nitrogen metabolism
